L-valine biosynthesis in Streptomyces jeddahensis

Class: Amino-acid biosynthesis. Proteins placed by automatic annotation (unreviewed entries).

Sub-pathway: L-valine from pyruvate
Step 1 of 4: acetolactate synthase (EC 2.2.1.6). Genes: ilvB1 (STSP_07700, A0A177HZ37), ilvH (STSP_07690, A0A177I0A0)
  2 pyruvate + H(+) = (2S)-2-acetolactate + CO2 [RHEA:25249]
Step 2 of 4: ketol-acid reductoisomerase (NADP(+)) (EC 1.1.1.86); ketol-acid reductoisomerase [NAD(P)(+)] (EC 1.1.1.383). Genes: ilvC (STSP_07680, A0A177HYU9)
  (2R)-2,3-dihydroxy-3-methylbutanoate + NADP(+) = (2S)-2-acetolactate + NADPH + H(+) [RHEA:22068]
  (2R,3R)-2,3-dihydroxy-3-methylpentanoate + NADP(+) = (S)-2-ethyl-2-hydroxy-3-oxobutanoate + NADPH + H(+) [RHEA:13493]
Step 3 of 4: dihydroxy-acid dehydratase (EC 4.2.1.9). Genes: ilvD (STSP_62750, A0A177HI53)
  (2R,3R)-2,3-dihydroxy-3-methylpentanoate = (S)-3-methyl-2-oxopentanoate + H2O [RHEA:27694]
  (2R)-2,3-dihydroxy-3-methylbutanoate = 3-methyl-2-oxobutanoate + H2O [RHEA:24809]
Step 4 of 4: branched-chain-amino-acid transaminase (EC 2.6.1.42). Genes: ilvE (STSP_61390, A0A177HJF3)
  L-leucine + 2-oxoglutarate = 4-methyl-2-oxopentanoate + L-glutamate [RHEA:18321]
  L-valine + 2-oxoglutarate = 3-methyl-2-oxobutanoate + L-glutamate [RHEA:24813]
  L-isoleucine + 2-oxoglutarate = (S)-3-methyl-2-oxopentanoate + L-glutamate [RHEA:24801]
